Pathway: Dioxin degradation - Cupriavidus basilensis
KEGG pathway cbw00621
Organism: Cupriavidus basilensis (Prokaryotes > Bacteria > Betaproteobacteria > Cupriavidus)
Genes are placed on KEGG's reference pathway by orthology. The organism may not use every step.
Class: Metabolism > Xenobiotics biodegradation and metabolism

## Reactions
  2-Hydroxy-2,4-pentadienoate => 4-Hydroxy-2-oxopentanoate. 2-Hydroxy-2,4-pentadienoate + H2O <=> 4-Hydroxy-2-oxopentanoate (R02601, EC 4.2.1.80). Catalysed by 2-keto-4-pentenoate hydratase: RR42_m1055, RR42_s1477; 2-oxopent-4-enoate/cis-2-oxohex-4-enoate hydratase: RR42_s2313, RR42_s2484.
  4-Hydroxy-2-oxopentanoate => Pyruvate + Acetaldehyde. Acetaldehyde + Pyruvate <=> 4-Hydroxy-2-oxopentanoate (R00750, EC 4.1.3.39). Catalysed by 4-hydroxy 2-oxovalerate aldolase: RR42_m1053, RR42_s1480, RR42_s2480; 4-hydroxy-2-oxovalerate/4-hydroxy-2-oxohexanoate aldolase: RR42_s2315.
  Acetaldehyde => Acetyl-CoA. Acetaldehyde + CoA + NAD+ <=> Acetyl-CoA + NADH + H+ (R00228, EC 1.2.1.10). Catalysed by acetaldehyde dehydrogenase: RR42_m1054, RR42_s1479, RR42_s2481; acetaldehyde/propanal dehydrogenase: RR42_s2314.
  2-Hydroxymuconate <=> gamma-Oxalocrotonate (R03966, EC 5.3.2.6). Catalysed by 4-oxalocrotonate tautomerase: RR42_m2332, RR42_m3076, RR42_m3619, RR42_s2482.
  gamma-Oxalocrotonate => 2-Hydroxy-2,4-pentadienoate. gamma-Oxalocrotonate <=> 2-Hydroxy-2,4-pentadienoate + CO2 (R02602, EC 4.1.1.77). Catalysed by 2-oxo-3-hexenedioate decarboxylase: RR42_m1052, RR42_s2483.
